Methionine biosynthesis in Paraliobacillus zengyii X-1125

Genome GCF_003268595.1 (Bacilli); 7 of 10 orthologous groups present.

- ThrA, Homoserine dehydrogenase (COG0460; EC 1.1.1.3): DM447_RS13585 (WP_198671300.1, 430 aa)
  (1) L-homoserine + NAD(+) = L-aspartate 4-semialdehyde + NADH + H(+). (2) L-homoserine + NADP(+) = L-aspartate 4-semialdehyde + NADPH + H(+)
- MetA, Homoserine O-succinyltransferase (COG1897; EC 2.3.1.46): DM447_RS07595 (WP_112180642.1, 302 aa)
  L-homoserine + succinyl-CoA = O-succinyl-L-homoserine + CoA
- MetC, Cystathionine gamma-synthase (COG0626; EC 2.5.1.48): DM447_RS04360 (WP_112180058.1, 380 aa), DM447_RS14765 (WP_112181952.1, 367 aa), DM447_RS17010 (WP_198663125.1, 399 aa)
  O-succinyl-L-homoserine + L-cysteine = L,L-cystathionine + succinate + H(+)
- MET17, O-acetylhomoserine sulfhydrylase (COG2873; EC 2.5.1.49): DM447_RS17265 (WP_112182419.1, 598 aa)
  O-acetyl-L-homoserine + methanethiol = L-methionine + acetate + H(+)
- MetE, Methionine synthase II (cobalamin-independent) (COG0620; EC 2.1.1.14): DM447_RS05520 (WP_112180264.1, 367 aa), DM447_RS15045 (WP_112182007.1, 762 aa)
  5-methyltetrahydropteroyltri-L-glutamate + L-homocysteine = tetrahydropteroyltri-L-glutamate + L-methionine
- MetH1, Methionine synthase I (cobalamin-dependent), methyltransferase domain (COG0646; EC 2.1.1.13): DM447_RS15040 (WP_112182006.1, 614 aa)
  (6S)-5-methyl-5,6,7,8-tetrahydrofolate + L-homocysteine = (6S)-5,6,7,8-tetrahydrofolate + L-methionine
- MetK, S-adenosylmethionine synthetase (COG0192; EC 2.5.1.6): DM447_RS13365 (WP_112181693.1, 400 aa)
  L-methionine + ATP + H2O = S-adenosyl-L-methionine + phosphate + diphosphate
Not found in this genome: MET2 (COG2021), MetH2 (COG1410), MetK2 (COG1812)
